Prephenate biosynthesis in Aquipseudomonas guryensis

Class: Metabolic intermediate biosynthesis. Proteins placed by automatic annotation (unreviewed entries).

Sub-pathway: prephenate from chorismate
Step 1 of 1: chorismate mutase (EC 5.4.99.5); prephenate dehydratase (EC 4.2.1.51). Genes: pheA (H3H45_08065, A0A7W4H4C7)
  chorismate = prephenate [RHEA:13897]
  prephenate + H(+) = 3-phenylpyruvate + CO2 + H2O [RHEA:21648]
